Organism: Mus musculus

Inferred computationally, by protein orthology, from the curated human pathway; names of forms and residue numbers follow that pathway's proteins.

Steps in order:

(1) DSE converts GlcA to IdoA
Equation: DSE,DSEL substrates => DSE,DSEL products
Compartment: Golgi lumen
Catalyst: DSE,DSEL [Golgi membrane], chondroitin-glucuronate 5-epimerase activity (EC 5.1.3.19)
Where:
  DSE,DSEL substrates = any of C4S-PG, chondroitin(3)-core proteins
  C4S-PG = any of C4S-BCAN, C4S-BGN, C4S-CSPG4, C4S-CSPG5, C4S-DCN, C4S-NCAN, C4S-VCAN
  C4S-BCAN: with O-xylosyl-L-serine
  C4S-BGN: with O-xylosyl-L-serine
  C4S-CSPG4: with O-xylosyl-L-serine
  C4S-CSPG5: with O-xylosyl-L-serine
  C4S-DCN: with O-xylosyl-L-serine
  C4S-NCAN: with O-xylosyl-L-serine
  C4S-VCAN: with O-xylosyl-L-serine
  chondroitin(3)-core proteins = any of chondroitin(3)-BCAN, chondroitin(3)-BGN, chondroitin(3)-CSPG4, chondroitin(3)-CSPG5, chondroitin(3)-DCN, chondroitin(3)-NCAN, chondroitin(3)-VCAN
  chondroitin(3)-BCAN: with O-xylosyl-L-serine
  chondroitin(3)-BGN: with O-xylosyl-L-serine
  chondroitin(3)-CSPG4: with O-xylosyl-L-serine
  chondroitin(3)-CSPG5: with O-xylosyl-L-serine
  chondroitin(3)-DCN: with O-xylosyl-L-serine
  chondroitin(3)-NCAN: with O-xylosyl-L-serine
  chondroitin(3)-VCAN: with O-xylosyl-L-serine
  DSE,DSEL products = any of D4S-PGs, dermatan-core proteins
  D4S-PGs = any of D4S-BCAN, D4S-BGN, D4S-CSPG4, D4S-CSPG5, D4S-DCN, D4S-NCAN, D4S-VCAN
  D4S-BCAN: with O-xylosyl-L-serine
  D4S-BGN: with O-xylosyl-L-serine
  D4S-CSPG4: with O-xylosyl-L-serine
  D4S-CSPG5: with O-xylosyl-L-serine
  D4S-DCN: with O-xylosyl-L-serine
  D4S-NCAN: with O-xylosyl-L-serine
  D4S-VCAN: with O-xylosyl-L-serine
  dermatan-core proteins = any of dermatan-BCAN, dermatan-BGN, dermatan-CSPG4, dermatan-CSPG5, dermatan-DCN, dermatan-NCAN, dermatan-VCAN
  dermatan-BCAN: with O-xylosyl-L-serine
  dermatan-BGN: with O-xylosyl-L-serine
  dermatan-CSPG4: with O-xylosyl-L-serine
  dermatan-CSPG5: with O-xylosyl-L-serine
  dermatan-DCN: with O-xylosyl-L-serine
  dermatan-NCAN: with O-xylosyl-L-serine
  dermatan-VCAN: with O-xylosyl-L-serine
  DSE,DSEL = any of DSE, DSEL
PMID: 19188366, 11414686, 12556911, 23704329, 16505484
Follows, from another pathway: CHST11,12,13,9 transfer sulfate to (4-)GalNAc
Leads to: step 5, step 2, step 3, step 4

(2) Dermatan sulfate can be further sulfated on position 2 of iduronate
Equation: D4S-PGs + PAPS => H+ + PAP + D2,4(S)2-PG
Compartment: Golgi lumen
Catalyst: UST [Golgi membrane], sulfotransferase activity (EC 2.8.2)
Where:
  PAPS = 3'-phosphonato-5'-adenylyl sulfate(4-)
  PAP = adenosine 3',5'-bismonophosphate(4-)
  D2,4(S)2-PG = any of D2,4(S)2-BCAN, D2,4(S)2-BGN, D2,4(S)2-CSPG4, D2,4(S)2-CSPG5, D2,4(S)2-DCN, D2,4(S)2-NCAN, D2,4(S)2-VCAN
  D2,4(S)2-BCAN: with O-xylosyl-L-serine
  D2,4(S)2-BGN: with O-xylosyl-L-serine
  D2,4(S)2-CSPG4: with O-xylosyl-L-serine
  D2,4(S)2-CSPG5: with O-xylosyl-L-serine
  D2,4(S)2-DCN: with O-xylosyl-L-serine
  D2,4(S)2-NCAN: with O-xylosyl-L-serine
  D2,4(S)2-VCAN: with O-xylosyl-L-serine
PMID: 10187838
Follows, from another pathway: SLC35B2,3 exchange cytosolic PAPS with Golgi PAP
Leads to: step 5, step 3

(3) CHST14 transfers SO4(2-) to GalNAc in dermatan or DS
Equation: CHST14 substrates + PAPS => H+ + PAP + CHST14 products
Compartment: Golgi lumen
Catalyst: CHST14 [Golgi membrane], dermatan 4-sulfotransferase activity (EC 2.8.2.35)
Where:
  CHST14 substrates = any of D2,4(S)2-PG, dermatan-core proteins
  CHST14 products = any of D2,4,4(S)3-PGs, D4S-PGs
  D2,4,4(S)3-PGs = any of D2,4,4(S)3-BCAN, D2,4,4(S)3-BGN, D2,4,4(S)3-CSPG4, D2,4,4(S)3-CSPG5, D2,4,4(S)3-DCN, D2,4,4(S)3-NCAN, D2,4,4(S)3-VCAN
  D2,4,4(S)3-BCAN: with O-xylosyl-L-serine
  D2,4,4(S)3-BGN: with O-xylosyl-L-serine
  D2,4,4(S)3-CSPG4: with O-xylosyl-L-serine
  D2,4,4(S)3-CSPG5: with O-xylosyl-L-serine
  D2,4,4(S)3-DCN: with O-xylosyl-L-serine
  D2,4,4(S)3-NCAN: with O-xylosyl-L-serine
  D2,4,4(S)3-VCAN: with O-xylosyl-L-serine
PMID: 19661164, 20533528, 11470797
Follows, from another pathway: SLC35B2,3 exchange cytosolic PAPS with Golgi PAP
Leads to: step 5, step 2, step 4

(4) CHST15 transfers sulfate to (6-)GalNAc-4-sulfate
Equation: D4S-PGs + PAPS => D4,6S-PGs + H+ + PAP
Compartment: Golgi lumen
Catalyst: CHST15 [Golgi membrane], N-acetylgalactosamine 4-sulfate 6-O-sulfotransferase activity (EC 2.8.2.33)
Where:
  D4,6S-PGs = any of D4,6S-BCAN, D4,6S-BGN, D4,6S-CSPG4, D4,6S-CSPG5, D4,6S-DCN, D4,6S-NCAN, D4,6S-VCAN
  D4,6S-BCAN: with O-xylosyl-L-serine
  D4,6S-BGN: with O-xylosyl-L-serine
  D4,6S-CSPG4: with O-xylosyl-L-serine
  D4,6S-CSPG5: with O-xylosyl-L-serine
  D4,6S-DCN: with O-xylosyl-L-serine
  D4,6S-NCAN: with O-xylosyl-L-serine
  D4,6S-VCAN: with O-xylosyl-L-serine
PMID: 12874280
Follows, from another pathway: SLC35B2,3 exchange cytosolic PAPS with Golgi PAP
Leads to: step 5

(5) DSPGs are secreted
Equation: DSPGs [Golgi lumen] => DSPGs [extracellular region]
Where:
  DSPGs = any of D2,4(S)2-PG, D2,4,4(S)3-PGs, D4S-PGs, D4,6S-PGs
PMID: 12512856
Leads on, in another pathway, to: DSPG and CSPG translocate to the lysosome for degradation

Genes (12): Bcan, Bgn, Chst14, Chst15, Cspg4, Cspg5, Dcn, Dse, Dsel, Ncan, Ust, Vcan

These steps make up the pathway: DS-GAG biosynthesis
Reactome R-MMU-2022923; GO: dermatan sulfate proteoglycan biosynthetic process (GO:0050651)

Parent pathway: Chondroitin sulfate/dermatan sulfate metabolism

PMID: 12512856